A KEGG organism pathway
Organism: Blastococcus sp. PRF04-17 (Prokaryotes > Bacteria > Actinomycetota > Blastococcus)
Genes are placed on KEGG's reference pathway by orthology. The organism may not use every step.

## Genes
  MVA48_08335: Rne/Rng family ribonuclease [K08300; EC 3.1.26.12]
  eno (MVA48_11915): phosphopyruvate hydratase [K01689; EC 4.2.1.11]
  MVA48_22095: polyribonucleotide nucleotidyltransferase [K00962; EC 2.7.7.8]
  MVA48_15525: DEAD/DEAH box helicase [K03654; EC 5.6.2.4]
  MVA48_16935: ATP-dependent DNA helicase [K03654; EC 5.6.2.4]
  rho (MVA48_20990): transcription termination factor Rho [K03628]
  MVA48_22175: ribonuclease J [K12574; EC 3.1.-.-]
  dnaK (MVA48_17705): molecular chaperone DnaK [K04043]
  groL (MVA48_12575): chaperonin GroEL [K04077; EC 5.6.1.7]
  groL (MVA48_19385): chaperonin GroEL [K04077; EC 5.6.1.7]
  MVA48_21535: RNA degradosome polyphosphate kinase [K00937; EC 2.7.4.1]
  MVA48_16465: CCA tRNA nucleotidyltransferase [K00974; EC 2.7.7.72, 3.1.3.-, 3.1.4.-]

Name of this pathway: RNA degradation - Blastococcus sp. PRF04-17
KEGG pathway blap03018
Class: Genetic Information Processing > Folding, sorting and degradation
